A KEGG organism pathway
Organism: Pseudomonas parafulva (Prokaryotes > Bacteria > other Gammaproteobacteria > Pseudomonas)
Genes are placed on KEGG's reference pathway by orthology. The organism may not use every step.

Reaction sequence 1:
Step 1: Chorismate <=> 4-Hydroxybenzoate. 4-Hydroxybenzoate + Pyruvate <=> Chorismate (R01302, EC 4.1.3.40). Catalysed by chorismate lyase: NJ69_19500.
Step 2: 4-Hydroxybenzoate + all-trans-Polyprenyl diphosphate => 4-Hydroxy-3-polyprenylbenzoate. all-trans-Polyprenyl diphosphate + 4-Hydroxybenzoate <=> 4-Hydroxy-3-polyprenylbenzoate + Diphosphate (R05000, EC 2.5.1.39). Catalysed by 4-hydroxybenzoate polyprenyltransferase: ubiA (NJ69_19495).
Step 3: 4-Hydroxy-3-polyprenylbenzoate => 2-Polyprenylphenol. 2-Polyprenylphenol + CO2 <=> 4-Hydroxy-3-polyprenylbenzoate (R04985, EC 4.1.1.98). Catalysed by 4-hydroxy-3-polyprenylbenzoate decarboxylase: NJ69_18215; flavin prenyltransferase: NJ69_15710.
Step 4: 2-Polyprenylphenol => 2-Polyprenyl-6-hydroxyphenol. 2-Polyprenylphenol + NADPH + H+ + Oxygen <=> 2-Polyprenyl-6-hydroxyphenol + NADP+ + H2O (R08768, EC 1.14.13.240). Catalysed by 2-polyprenylphenol 6-hydroxylase: NJ69_19880.
Step 5: 2-Polyprenyl-6-hydroxyphenol => 2-Polyprenyl-6-methoxyphenol. 2-Polyprenyl-6-hydroxyphenol + S-Adenosyl-L-methionine <=> 2-Polyprenyl-6-methoxyphenol + S-Adenosyl-L-homocysteine (R08769, EC 2.1.1.222). Catalysed by 2-polyprenyl-6-hydroxyphenyl methylase / 3-demethylubiquinone-9 3-methyltransferase: NJ69_11795.
Step 6: 2-Polyprenyl-6-methoxyphenol => 2-Methoxy-6-all-trans-polyprenyl-1,4-benzoquinol. 2-Polyprenyl-6-methoxyphenol + Oxygen <=> 2-Methoxy-6-all-trans-polyprenyl-1,4-benzoquinol + H2O (R12658, EC 1.14.13.-). Catalysed by 2-octaprenyl-6-methoxyphenol hydroxylase: NJ69_19870.
Step 7: 2-Methoxy-6-all-trans-polyprenyl-1,4-benzoquinol => 5-Methoxy-2-methyl-3-(all-trans-polyprenyl)benzene-1,4-diol. S-Adenosyl-L-methionine + 2-Methoxy-6-all-trans-polyprenyl-1,4-benzoquinol <=> S-Adenosyl-L-homocysteine + 5-Methoxy-2-methyl-3-(all-trans-polyprenyl)benzene-1,4-diol (R09737, EC 2.1.1.201). Catalysed by demethylmenaquinone methyltransferase / 2-methoxy-6-polyprenyl-1,4-benzoquinol methylase: ubiE (NJ69_20800).
Step 8: 5-Methoxy-2-methyl-3-(all-trans-polyprenyl)benzene-1,4-diol => 3-Demethylubiquinol. 5-Methoxy-2-methyl-3-(all-trans-polyprenyl)benzene-1,4-diol + Reduced acceptor + Oxygen <=> 3-Demethylubiquinol + Acceptor + H2O (R12067, EC 1.14.99.60). Catalysed by 3-demethoxyubiquinol 3-hydroxylase: NJ69_16475.
Step 9: 3-Demethylubiquinol => Ubiquinol. S-Adenosyl-L-methionine + 3-Demethylubiquinol <=> S-Adenosyl-L-homocysteine + Ubiquinol (R12657, EC 2.1.1.64). Catalysed by 2-polyprenyl-6-hydroxyphenyl methylase / 3-demethylubiquinone-9 3-methyltransferase: NJ69_11795.

Further reactions:
* Demethylmenaquinol => Menaquinol. Demethylmenaquinol + S-Adenosyl-L-methionine <=> Menaquinol + S-Adenosyl-L-homocysteine (R09736, EC 2.1.1.163). Catalysed by demethylmenaquinone methyltransferase / 2-methoxy-6-polyprenyl-1,4-benzoquinol methylase: ubiE.
* Phylloquinone => Phylloquinol. Phylloquinone + NADH + H+ <=> Phylloquinol + NAD+ (R03816, EC 1.6.5.2). Catalysed by NAD(P)H dehydrogenase (quinone): NJ69_06800; NAD(P)H dehydrogenase (quinone): NJ69_02750.
* Links 2-Polyprenyl-3-methyl-6-methoxy-1,4-benzoquinone and 2-Polyprenyl-3-methyl-5-hydroxy-6-methoxy-1,4-benzoquinone. 2-Polyprenyl-3-methyl-6-methoxy-1,4-benzoquinone + Reduced acceptor + Oxygen <=> 2-Polyprenyl-3-methyl-5-hydroxy-6-methoxy-1,4-benzoquinone + Acceptor + H2O (R08775, EC 1.14.13.-). Catalysed by 3-demethoxyubiquinol 3-hydroxylase: NJ69_16475.
* Menaquinone => Menaquinol. Menaquinone + H+ + NADH <=> Menaquinol + NAD+ (R02964, EC 1.6.5.2). Catalysed by NAD(P)H dehydrogenase (quinone): NJ69_06800; NAD(P)H dehydrogenase (quinone): NJ69_02750.
* 3-(4-Hydroxyphenyl)pyruvate => Homogentisate. 3-(4-Hydroxyphenyl)pyruvate + Oxygen <=> Homogentisate + CO2 (R02521, EC 1.13.11.27). Catalysed by 4-hydroxyphenylpyruvate dioxygenase: NJ69_07455.
* 4-Hydroxybenzoyl-CoA => 4-Hydroxybenzoate. 4-Hydroxybenzoyl-CoA + H2O <=> 4-Hydroxybenzoate + CoA (R01301, EC 3.1.2.23). Catalysed by 4-hydroxybenzoyl-CoA thioesterase: NJ69_12425.
* 2-Polyprenyl-6-methoxyphenol + Oxygen <=> 2-Polyprenyl-6-methoxy-1,4-benzoquinone + H2O (R08773, EC 1.14.13.-). Catalysed by 2-octaprenyl-6-methoxyphenol hydroxylase: NJ69_19870.
* 2-Polyprenyl-6-methoxy-1,4-benzoquinone + S-Adenosyl-L-methionine <=> 2-Polyprenyl-3-methyl-6-methoxy-1,4-benzoquinone + S-Adenosyl-L-homocysteine (R08774). Catalysed by demethylmenaquinone methyltransferase / 2-methoxy-6-polyprenyl-1,4-benzoquinol methylase: ubiE.

This pathway is Ubiquinone and other terpenoid-quinone biosynthesis - Pseudomonas parafulva.
KEGG pathway ppv00130
Class: Metabolism > Metabolism of cofactors and vitamins

Modules complete in this genome:
* Ubiquinone biosynthesis, prokaryotes, chorismate (+ polyprenyl-PP) => ubiquinol (M00117)
